# Carbohydrate metabolism > sucrose metabolism > regulation of sucrose/starch partitioning > bifunctional 6-phosphofructo-2-kinase and fructose-2,6-bisphosphatase

Organism: Erigeron canadensis
Source: MapMan bin assignment (PLAZA 5.0)

Genes assigned to this bin (2):
- ECA248G0301
- ECA247G1043

Identifier: 3.1.5.1
Parent bin: Carbohydrate metabolism > sucrose metabolism > regulation of sucrose/starch partitioning
